Organism: Lonicera japonica
Source: MapMan bin assignment (PLAZA 5.0)

Genes assigned to this bin (1):
- Lj4A880G51

MapMan bin: Lipid metabolism > glycerolipid biosynthesis > phosphatidylethanolamine > mitochondrial phosphatidylserine decarboxylation pathway > membrane juxtaposition-dependent route > MICOS complex > component Mic60
Identifier: 5.2.4.3.2.1.1
Parent bin: Lipid metabolism > glycerolipid biosynthesis > phosphatidylethanolamine > mitochondrial phosphatidylserine decarboxylation pathway > membrane juxtaposition-dependent route > MICOS complex
